Organism: Mycobacterium fragae. Proteins placed by automatic annotation (unreviewed entries).

Member: 5-amino-6-(D-ribitylamino)uracil--L-tyrosine 4-hydroxyphenyl transferase (EC 2.5.1.147); 7,8-didemethyl-8-hydroxy-5-deazariboflavin synthase (EC 4.3.1.32). Genes: fbiC (AWC06_05800, A0A1X1V6R1)
  5-amino-6-(D-ribitylamino)uracil + L-tyrosine + S-adenosyl-L-methionine = 5-amino-5-(4-hydroxybenzyl)-6-(D-ribitylimino)-5,6-dihydrouracil + 2-iminoacetate + 5'-deoxyadenosine + L-methionine + H(+) [RHEA:55200]
  5-amino-5-(4-hydroxybenzyl)-6-(D-ribitylimino)-5,6-dihydrouracil + S-adenosyl-L-methionine = 7,8-didemethyl-8-hydroxy-5-deazariboflavin + 5'-deoxyadenosine + L-methionine + NH4(+) + H(+) [RHEA:55204]

Pathway: coenzyme F0 biosynthesis (cofactor biosynthesis) in Mycobacterium fragae.
